MapMan bin: Chromatin organisation > post-translational histone modification > histone lysine methylation > JmjC group histone demethylase activities > histone demethylase (PKDM11)
Species: Olea europaea
Database: MapMan bin assignment (PLAZA 5.0)
Identifier: 12.3.3.8.7
Parent bin: Chromatin organisation > post-translational histone modification > histone lysine methylation > JmjC group histone demethylase activities

Genes assigned to this bin (1):
- Oeu036011.1
